Organism: Pseudidiomarina gelatinasegens. Proteins placed by automatic annotation (unreviewed entries).

Sub-pathway: L-kynurenine from L-tryptophan
Step 1 of 2: tryptophan 2,3-dioxygenase (EC 1.13.11.11). Genes: kynA (EGC76_00230, A0A443Z6Y2)
  L-tryptophan + O2 = N-formyl-L-kynurenine [RHEA:24536]

Pathway: L-tryptophan degradation via kynurenine pathway (amino-acid degradation) in Pseudidiomarina gelatinasegens.
